# Protein translocation > chloroplast > inner envelope TIC translocation system

Organism: Dioscorea dumetorum
Source: MapMan bin assignment (PLAZA 5.0)

Protein translocation > chloroplast > inner envelope TIC translocation system > TIC-20 complex (6):
DDU556G0943 DDU191G0008 DDU509G0167 DDU274G0470 DDU496G0005 DDU550G0569

Protein translocation > chloroplast > inner envelope TIC translocation system > translocation channel (Tic110) (2):
- DDU136G0007
- DDU914G0059

Protein translocation > chloroplast > inner envelope TIC translocation system > co-chaperone (Tic40) (2):
DDU132G0009, DDU556G1089

Protein translocation > chloroplast > inner envelope TIC translocation system > AAA-ATPase motor complex (25):
DDU049G0069, DDU125G0004, DDU125G0008, DDU125G0009, DDU125G0023, DDU125G0032, DDU197G0012, DDU245G0003, DDU246G0005, DDU274G0549, DDU344G0023, DDU473G0076, DDU494G0004, DDU524G0310, DDU556G0998, DDU581G0024, DDU581G0028, DDU613G0276, DDU643G0020, DDU643G0113, DDU643G0124, DDU688G0006, DDU688G0014, DDU747G0007, DDU747G0017

Protein translocation > chloroplast > inner envelope TIC translocation system > redox regulon complex (8):
DDU097G0013, DDU148G0002, DDU265G0009, DDU407G0284, DDU506G0006, DDU693G0604, DDU845G0030, DDU914G0120

Protein translocation > chloroplast > inner envelope TIC translocation system > regulatory factor (Tic22) (3):
- DDU469G0020
- DDU459G0011
- DDU516G0008

Protein translocation > chloroplast > inner envelope TIC translocation system > TOC-TIC interconnecting protein (Tic236) (2):
- DDU339G0006
- DDU272G0522

Identifier: 23.1.3
Parent bin: Protein translocation > chloroplast
Child terms with annotated genes: Protein translocation > chloroplast > inner envelope TIC translocation system > TIC-20 complex (6); Protein translocation > chloroplast > inner envelope TIC translocation system > translocation channel (Tic110) (2); Protein translocation > chloroplast > inner envelope TIC translocation system > co-chaperone (Tic40) (2); Protein translocation > chloroplast > inner envelope TIC translocation system > AAA-ATPase motor complex (25); Protein translocation > chloroplast > inner envelope TIC translocation system > redox regulon complex (8); Protein translocation > chloroplast > inner envelope TIC translocation system > regulatory factor (Tic22) (3); Protein translocation > chloroplast > inner envelope TIC translocation system > TOC-TIC interconnecting protein (Tic236) (2)
